Glyoxylate cycle in Flavobacterium hiemivividum

Class: Carbohydrate metabolism. Proteins placed by automatic annotation (unreviewed entries).

Sub-pathway: (S)-malate from isocitrate
Step 2 of 2: malate synthase (EC 2.3.3.9). Genes: aceB (E0F98_02810, A0A4R5D4S1)
  glyoxylate + acetyl-CoA + H2O = (S)-malate + CoA + H(+) [RHEA:18181]
